Disease: Seckel syndrome 5
Species: Mus musculus
Database: Rat Genome Database disease ontology annotations
Description: A Seckel syndrome that has material basis in homozygous or compound heterozygous mutation in the CEP152 gene on chromosome 15q21.
Identifier: DOID:0070012
Synonyms: SCKL5
Parent terms: is a Seckel syndrome
Evidence codes: ISO sequence orthology

Genes annotated directly (1):
- Cep152 (centrosomal protein 152): ISO from OMIM; ISO from ClinVar PMID:16199547
